DUMP biosynthesis in Rhodobacter viridis

Class: Pyrimidine metabolism. Proteins placed by automatic annotation (unreviewed entries).

Sub-pathway: dUMP from dCTP (dUTP route)
Step 2 of 2: dUTP diphosphatase (EC 3.6.1.23). Genes: dut (C8J30_103227, A0A318U0B5)
  dUTP + H2O = dUMP + diphosphate + H(+) [RHEA:10248]
